One subsystem of 1217713.3 (emmamglass/ProbioticsAndWomensHealth), a genome-scale metabolic model of Acinetobacter proteolyticus: 18 reactions and 24 genes.
The model file names no subsystems; reactions are grouped by the subsystem or pathway that their identifiers have in BiGG, VMH, KEGG or MetaCyc, so a group may be only a fragment of its pathway.
The model names genes by KEGG entries, such as same:SAMCFNEI73_pC0937. These are probably homologs, not this organism's own genes.

1. 4-imidazolone-5-propanoate amidohydrolase, EC 3.5.2.7
   4-Imidazolone-5-propanoate + H2O -> N-Formimino-L-glutamate  (cytosol)
   Genes: same:SAMCFNEI73_pC0937 or ads:FPL17_02895

2. N-Formimino-L-glutamate iminohydrolase, EC 3.5.3.13
   H2O + N-Formimino-L-glutamate <-> N-Formyl-L-glutamate + NH3  (cytosol)
   Genes: mno:Mnod_1040

3. Phosphoribosyladenosine Triphosphate:Pyrophosphate Phosphoribosyltransferase, EC 2.4.2.17
   ATP + PRPP -> Phosphoribosyl-ATP + PPi + H+  (cytosol)
   Genes: ads:FPL17_07840 or ajn:BVL33_04930

4. Phosphoribosyl-Atp Pyrophosphatase, EC 3.6.1.31
   H2O + Phosphoribosyl-ATP -> PPi + 2 H+ + Phosphoribosyl-AMP  (cytosol)
   Genes: ads:FPL17_12490

5. 1-(5-phospho-D-ribosyl)-AMP 1,6-hydrolase, EC 3.5.4.19
   Phosphoribosyl-AMP + H2O <-> phosphoribosylformiminoaicar-phosphate  (cytosol)
   Genes: ahl:AHTJS_06140 or ads:FPL17_12490

6. 1-(5-Phosphoribosyl)-5-[(5-Phosphoribosylamino)Methylideneamino]Imidazole-4-Carboxamide Ketol-Isomerase, EC 5.3.1.16
   phosphoribosylformiminoaicar-phosphate <-> phosphoribulosylformimino-AICAR-phosphate  (cytosol)
   Genes: ahl:AHTJS_01080

7. GLUTAMIDOTRANS-RXN, EC 2.4.2.-, 4.1.3.-, 4.3.2.10
   phosphoribulosylformimino-AICAR-phosphate + L-Glutamine -> D-erythro-imidazol-glycerol-phosphate + L-Glutamate + H+ + AICAR  (cytosol)
   Genes: ads:FPL17_15545 or ads:FPL17_15620

8. N-Formimino-L-glutamate formiminohydrolase, EC 3.5.3.8
   L-Glutamate + Formamide -> N-Formimino-L-glutamate + H2O  (cytosol)
   Genes: ads:FPL17_02900

9. 5-Amino-2-oxopentanoate:2-oxoglutarate aminotransferase, EC 2.6.1.9
   L-Glutamate + imidazole acetol-phosphate <-> L-histidinol-phosphate + 2-Oxoglutarate  (cytosol)
   Genes: ads:FPL17_10950

10. L-Histidinol-phosphate phosphohydrolase, EC 3.1.3.15
   L-histidinol-phosphate + H2O -> Phosphate + L-Histidinol  (cytosol)

11. Histidinol dehydrogenase, EC 1.1.1.23
   L-Histidinol + NAD <-> NADH + H+ + L-Histidinal  (cytosol)
   Genes: ahl:AHTJS_12905 or bcv:Bcav_2396

12. Histidinal dehydrogenase, EC 1.1.1.23
   L-Histidinal + H2O + NAD <-> NADH + 2 H+ + L-Histidine  (cytosol)
   Genes: ahl:AHTJS_12905 or bcv:Bcav_2396

13. L-Histidine Ammonia-Lyase (Urocanate-Forming), EC 4.3.1.3
   L-Histidine -> Urocanate + NH3  (cytosol)
   Genes: ads:FPL17_02885 or acc:BDGL_003428 or cof:FOZ74_06770

14. 4,5-Dihydro-4-oxo-5-imidazolepropanoate hydro-lyase, EC 4.2.1.49
   4-Imidazolone-5-propanoate <-> H2O + Urocanate  (cytosol)
   Genes: rsa:RSal33209_1322 or ads:FPL17_02880

15. S-adenosyl-L-methionine:L-histidine Nalpha-methyltransferase, EC 2.1.1.44
   3 S-Adenosyl-L-methionine + L-Histidine <-> Hercynine + 3 S-Adenosyl-homocysteine + 3 H+  (cytosol)
   Genes: scl:sce7073

16. D-erythro-1-(Imidazol-4-yl)glycerol 3-phosphate hydro-lyase, EC 4.2.1.19
   D-erythro-imidazol-glycerol-phosphate -> imidazole acetol-phosphate + H2O  (cytosol)
   Genes: acb:A1S_3234

17. Imidazole acetaldehyde:NAD+ oxidoreductase, EC 1.2.1.3
   Imidazole acetaldehyde + H2O + NAD <-> 4-Imidazoleacetate + NADH + 2 H+  (cytosol)
   Genes: bme:BMEII0141 or bxe:Bxe_A0172

18. N-Methylhistamine:Oxygen Oxidoreductase (Deaminating) (Copper-Containing), EC 1.4.3.4
   3-Methylhistamine + H2O + O2 -> Methylimidazoleacetaldehyde + NH3 + H2O2  (cytosol)
   Genes: tom:BWR18_15485

Genes: ahl:AHTJS_06140, ads:FPL17_12490, ads:FPL17_15545, ads:FPL17_15620, ads:FPL17_02885, acc:BDGL_003428, cof:FOZ74_06770, same:SAMCFNEI73_pC0937, ads:FPL17_02895, ads:FPL17_07840, ajn:BVL33_04930, bme:BMEII0141, bxe:Bxe_A0172, ahl:AHTJS_01080, acb:A1S_3234, ads:FPL17_02900, tom:BWR18_15485, rsa:RSal33209_1322, ads:FPL17_02880, ahl:AHTJS_12905, bcv:Bcav_2396, ads:FPL17_10950, mno:Mnod_1040, scl:sce7073

Subsystem: Histidine metabolism